# Protein degradation > N-end rule pathway of targeted proteolysis

Organism: Cyanidioschyzon merolae
Source: MapMan bin assignment (Mercator4 X4, Ensembl Plants 39)

Protein degradation > N-end rule pathway of targeted proteolysis > N-terminal modification (1):
CYME_CML065C

Identifier: 19.3
Parent bin: Protein degradation
Child terms with annotated genes: Protein degradation > N-end rule pathway of targeted proteolysis > N-terminal modification (1)
